Organism: Pseudorhodobacter turbinis S12M18, genome GCF_005234135.1 (Alphaproteobacteria); 4 of 9 orthologous groups of one pathway present.

- UbiA, 4-hydroxybenzoate polyprenyltransferase (COG0382; EC 2.5.1.39): EOK75_RS11760 (WP_137194129.1, 320 aa)
  an all-trans-polyprenyl diphosphate + 4-hydroxybenzoate = a 4-hydroxy-3-(all-trans-polyprenyl)benzoate + diphosphate
- UbiH, 2-polyprenyl-6-methoxyphenol hydroxylase (COG0654; EC 1.14.13.240): EOK75_RS00130 (WP_137192062.1, 408 aa), EOK75_RS00210 (WP_137192076.1, 762 aa), EOK75_RS08500 (WP_137193542.1, 409 aa), EOK75_RS14410 (WP_137194793.1, 399 aa), EOK75_RS14920 (WP_137194881.1, 388 aa)
  a 2-(all-trans-polyprenyl)phenol + NADPH + O2 + H(+) = a 3-(all-trans-polyprenyl)benzene-1,2-diol + NADP(+) + H2O
- AarF, Probable protein kinase of UbiI (COG0661): EOK75_RS05805 (WP_137193014.1, 509 aa)
- UbiG, 2-polyprenyl-6-hydroxyphenol methylase (COG2227; EC 2.1.1.222): EOK75_RS05620 (WP_137192983.1, 246 aa), EOK75_RS20595 (WP_168199339.1, 235 aa)
  a 3-(all-trans-polyprenyl)benzene-1,2-diol + S-adenosyl-L-methionine = a 2-methoxy-6-(all-trans-polyprenyl)phenol + S-adenosyl-L-homocysteine + H(+)
Not found in this genome: UbiC (COG3161), UbiD (COG0043), UbiX (COG0163), COQ7 (COG2941), COQ4 (COG5031)

Pathway or system: Ubiquinone biosynthesis.
